L-threonine biosynthesis in Paracidovorax cattleyae

Class: Amino-acid biosynthesis. Proteins placed by automatic annotation (unreviewed entries).

Sub-pathway: L-threonine from L-aspartate
Step 1 of 5: aspartate kinase (EC 2.7.2.4). Genes: SAMN04489708_109153 (A0A1H0R576)
  L-aspartate + ATP = 4-phospho-L-aspartate + ADP [RHEA:23776]
Step 2 of 5: aspartate-semialdehyde dehydrogenase (EC 1.2.1.11). Genes: asd (SAMN04489708_101180, A0A1H0KCP6)
  L-aspartate 4-semialdehyde + phosphate + NADP(+) = 4-phospho-L-aspartate + NADPH + H(+) [RHEA:24284]
Step 4 of 5: homoserine kinase (EC 2.7.1.39). Genes: thrB (SAMN04489708_105113, A0A1H0NQG1)
  L-homoserine + ATP = O-phospho-L-homoserine + ADP + H(+) [RHEA:13985]

Not placed at a step:
Other members. Genes: SAMN04489708_101160 (A0A1H0KB46), SAMN04489708_11570 (A0A1H0THQ2)
